MapMan bin: Solute transport > primary active transport > ABC superfamily > ABC1 family > subfamily ABCD transporter
Species: Zoysia japonica ssp. nagirizaki
Database: MapMan bin assignment (PLAZA 5.0)
Identifier: 24.1.3.1.3
Parent bin: Solute transport > primary active transport > ABC superfamily > ABC1 family

Genes assigned to this bin (1):
- Zjn_sc00115.1.g00240.1.sm.mkhc
